Pathway: Hedgehog signaling pathway - fly - Mesocricetus auratus (golden hamster)
KEGG pathway maua04341
Organism: Mesocricetus auratus (golden hamster) (Eukaryotes > Animals > Mammals > Rodents)
The steps and any description are KEGG's general ones. This genome's genes are matched to them by orthology.
Class: Environmental Information Processing > Signal transduction

Interactions and regulation (reference wiring, genes placed by orthology)
Key: -> activation, -| inhibition, => induced expression, =| repressed expression, --- binding, -+- dissociation, ..> indirect effect, -/- lost interaction, ... state change.
Ptch1 -| Smo
Smurf2/Smurf1 -> Ptch1
Stk36 -| Sufu
Grk6/Grk5/Grk4 -> Smo (phosphorylation)
Prkaca/Prkacb -> Smo (phosphorylation)
Csnk1a1 group (Csnk1a1, Csnk1g3, Csnk1g2, Csnk1g1, Csnk1e) -> Smo (phosphorylation)

Genes
Gsk3b (101836282): glycogen synthase kinase-3 beta isoform X1 [K03083; EC 2.7.11.26]
101837227: S-phase kinase-associated protein 1-like [K03094]
Skp1 (110340475): S-phase kinase-associated protein 1 [K03094]
121133135: S-phase kinase-associated protein 1-like [K03094]
121137482: S-phase kinase-associated protein 1-like [K03094]
Cul1 (101824322): cullin-1 [K03347]
Fbxw11 (101831932): F-box/WD repeat-containing protein 11 isoform X2 [K03362]
Btrc (101832496): F-box/WD repeat-containing protein 1A isoform X2 [K03362]
Rbx1 (101838028): E3 ubiquitin-protein ligase RBX1 [K03868; EC 2.3.2.32]
Cul3 (101830549): cullin-3 isoform X1 [K03869]
Prkaca (101840885): cAMP-dependent protein kinase catalytic subunit alpha isoform X1 [K04345; EC 2.7.11.11]
Prkacb (101841299): cAMP-dependent protein kinase catalytic subunit beta isoform X1 [K04345; EC 2.7.11.11]
Bmp4 (101828063): bone morphogenetic protein 4 [K04662]
Smurf2 (101831395): E3 ubiquitin-protein ligase SMURF2 [K04678; EC 2.3.2.26]
Smurf1 (101838251): E3 ubiquitin-protein ligase SMURF1 isoform X1 [K04678; EC 2.3.2.26]
Ptch1 (101823482): protein patched homolog 1 isoform X1 [K06225]
Smo (101826549): smoothened [K06226]
Stk36 (101831841): serine/threonine-protein kinase 36 [K06228; EC 2.7.11.1]
Sufu (101831704): suppressor of fused [K06229]
Grk6 (101828206): G protein-coupled receptor kinase 6 isoform X2 [K08291; EC 2.7.11.16]
Grk5 (101834234): G protein-coupled receptor kinase 5 [K08291; EC 2.7.11.16]
Grk4 (101843576): G protein-coupled receptor kinase 4 isoform X1 [K08291; EC 2.7.11.16]
Csnk1a1 (101837873): LOW QUALITY PROTEIN: casein kinase I [K08957; EC 2.7.11.1]
Csnk1g3 (101824414): casein kinase I isoform X1 [K08958; EC 2.7.11.1]
Csnk1g2 (101829111): casein kinase I isoform X1 [K08958; EC 2.7.11.1]
Csnk1g1 (101844668): casein kinase I isoform X8 [K08958; EC 2.7.11.1]
Csnk1e (101830758): casein kinase I [K08960; EC 2.7.11.1]
En2 (101832058): homeobox protein engrailed-2 [K09319]
En1 (101834624): homeobox protein engrailed-1 [K09319]
101834082: LOW QUALITY PROTEIN: speckle-type POZ protein-like [K10523]
Spopl (101839866): speckle-type POZ protein-like isoform X1 [K10523]
Spop (101840016): speckle-type POZ protein [K10523]
101841772: speckle-type POZ protein-like [K10523]
121136151: LOW QUALITY PROTEIN: speckle-type POZ protein-like [K10523]
121137944: speckle-type POZ protein-like [K10523]
121137945: speckle-type POZ protein-like [K10523]
121137985: speckle-type POZ protein-like [K10523]
121138001: LOW QUALITY PROTEIN: speckle-type POZ protein-like [K10523]
121138004: speckle-type POZ protein-like [K10523]
121138045: LOW QUALITY PROTEIN: speckle-type POZ protein-like [K10523]
121138047: LOW QUALITY PROTEIN: speckle-type POZ protein-like [K10523]
121138081: speckle-type POZ protein-like isoform X1 [K10523]
121138129: speckle-type POZ protein-like [K10523]
121138177: LOW QUALITY PROTEIN: speckle-type POZ protein-like [K10523]
121138205: speckle-type POZ protein-like [K10523]
121138212: speckle-type POZ protein-like [K10523]
121138223: speckle-type POZ protein-like [K10523]
121138270: speckle-type POZ protein-like [K10523]
121138314: speckle-type POZ protein-like [K10523]
121138380: speckle-type POZ protein-like [K10523]
121138402: speckle-type POZ protein-like isoform X1 [K10523]
121138421: speckle-type POZ protein-like [K10523]
121138427: LOW QUALITY PROTEIN: speckle-type POZ protein-like [K10523]
121138464: speckle-type POZ protein-like [K10523]
121138468: speckle-type POZ protein-like [K10523]
121138489: TD and POZ domain-containing protein 5-like [K10523]
121138657: speckle-type POZ protein-like [K10523]
121138660: LOW QUALITY PROTEIN: speckle-type POZ protein-like [K10523]
121138703: speckle-type POZ protein-like [K10523]
121142145: speckle-type POZ protein-like [K10523]
121142146: LOW QUALITY PROTEIN: speckle-type POZ protein-like [K10523]
121142147: LOW QUALITY PROTEIN: speckle-type POZ protein-like [K10523]
121142148: speckle-type POZ protein-like [K10523]
121142218: speckle-type POZ protein-like [K10523]
121144065: speckle-type POZ protein-like [K10523]
Hhat (101837463): protein-cysteine N-palmitoyltransferase HHAT [K24678; EC 2.3.1.-]
Disp1 (101828735): protein dispatched homolog 1 isoform X2 [K24680]
